augustus_masked-scaffold2380-abinit-gene-0.9 targets (part 4 of 7)
Eragrostis tef, PlantRegMap

Method: promoter scan with the factor's binding motif, no further support

Genes with the motif in their promoter, continued:
maker-scaffold6476-augustus-gene-0.30, maker-scaffold1275-snap-gene-1.33, maker-scaffold11982-augustus-gene-0.18, augustus_masked-scaffold425-abinit-gene-1.7, maker-scaffold1489-augustus-gene-0.32, maker-scaffold2578-augustus-gene-0.32, maker-scaffold6146-augustus-gene-0.24, maker-scaffold3778-snap-gene-1.49, maker-scaffold1535-snap-gene-1.54, augustus_masked-scaffold3818-abinit-gene-0.1, maker-scaffold3202-snap-gene-0.10, maker-scaffold553-augustus-gene-3.48, snap_masked-scaffold942-abinit-gene-2.16, snap_masked-scaffold7398-abinit-gene-0.22, augustus_masked-scaffold2290-abinit-gene-0.9, maker-scaffold7158-augustus-gene-0.45, snap_masked-scaffold3660-abinit-gene-0.15, maker-scaffold2244-augustus-gene-3.32, maker-scaffold5752-snap-gene-0.24, maker-scaffold6266-augustus-gene-0.25, maker-scaffold1508-snap-gene-0.28, maker-scaffold5752-augustus-gene-0.17, snap_masked-scaffold768-abinit-gene-0.17, maker-scaffold1960-snap-gene-1.31, augustus_masked-scaffold171-abinit-gene-1.15,
maker-scaffold5695-snap-gene-0.44, maker-scaffold2241-snap-gene-0.12, augustus_masked-scaffold3349-abinit-gene-0.8, maker-scaffold883-snap-gene-2.52, maker-scaffold9522-snap-gene-0.10, maker-scaffold3266-augustus-gene-0.36, maker-scaffold1607-augustus-gene-0.42, maker-scaffold2660-snap-gene-0.26, maker-scaffold5440-augustus-gene-0.26, augustus_masked-scaffold8814-abinit-gene-0.5, maker-scaffold974-augustus-gene-0.42, maker-scaffold991-augustus-gene-1.23, maker-scaffold5181-snap-gene-0.36, maker-scaffold1940-augustus-gene-1.17, maker-scaffold3889-snap-gene-0.32, maker-scaffold738-augustus-gene-0.31, maker-scaffold3726-augustus-gene-1.24, maker-scaffold3215-snap-gene-0.34, maker-scaffold4211-augustus-gene-0.8, maker-scaffold7842-augustus-gene-2.40, maker-scaffold3858-snap-gene-0.45, maker-scaffold2138-snap-gene-0.27, augustus_masked-scaffold1905-abinit-gene-0.3, maker-scaffold13894-augustus-gene-0.12, maker-scaffold2028-snap-gene-0.30,
snap_masked-scaffold1008-abinit-gene-1.20, maker-scaffold3430-snap-gene-1.64, snap_masked-scaffold2389-abinit-gene-0.19, maker-scaffold1402-snap-gene-1.37, maker-scaffold94-augustus-gene-0.50, maker-scaffold205-augustus-gene-0.9, maker-scaffold4435-augustus-gene-0.37, maker-scaffold11062-snap-gene-0.21, maker-scaffold4435-augustus-gene-0.39, maker-scaffold1636-snap-gene-0.38, maker-scaffold5583-augustus-gene-0.17, snap_masked-scaffold1137-abinit-gene-1.10, maker-scaffold36-augustus-gene-1.22, maker-scaffold3553-augustus-gene-0.18, maker-scaffold7713-snap-gene-0.25, maker-scaffold1214-augustus-gene-1.19, maker-scaffold5440-snap-gene-0.32, maker-scaffold4723-snap-gene-1.53, maker-scaffold8596-augustus-gene-0.41, maker-scaffold3402-snap-gene-0.30, maker-scaffold269-snap-gene-2.91, maker-scaffold6342-augustus-gene-0.35, maker-scaffold6824-augustus-gene-0.30, maker-scaffold1367-augustus-gene-0.14, augustus_masked-scaffold475-abinit-gene-0.0,
maker-scaffold51-snap-gene-1.62, snap_masked-scaffold1219-abinit-gene-1.20, maker-scaffold1934-snap-gene-1.67, augustus_masked-scaffold9049-abinit-gene-0.0, snap_masked-scaffold6518-abinit-gene-0.20, maker-scaffold2475-augustus-gene-0.29, maker-scaffold4887-snap-gene-0.25, augustus_masked-scaffold444-abinit-gene-2.10, maker-scaffold1405-augustus-gene-0.24, maker-scaffold105-augustus-gene-5.60, augustus_masked-scaffold362-abinit-gene-1.9, snap_masked-scaffold3475-abinit-gene-0.22, snap_masked-scaffold2400-abinit-gene-2.29, maker-scaffold2197-snap-gene-1.45, maker-scaffold7379-augustus-gene-0.32, maker-scaffold8292-snap-gene-0.40, maker-scaffold131-snap-gene-0.31, maker-scaffold5795-augustus-gene-0.38, snap_masked-scaffold4011-abinit-gene-0.11, snap_masked-scaffold4640-abinit-gene-0.18, maker-scaffold3477-snap-gene-0.3, maker-scaffold5042-snap-gene-0.59, maker-scaffold4795-snap-gene-0.37, augustus_masked-scaffold2525-abinit-gene-0.0, snap_masked-scaffold9560-abinit-gene-0.23,
maker-scaffold11766-augustus-gene-0.14, maker-scaffold735-snap-gene-0.55, maker-scaffold2667-augustus-gene-0.19, maker-scaffold3081-snap-gene-0.31, maker-scaffold6246-augustus-gene-0.21, maker-scaffold9483-snap-gene-0.34, maker-scaffold4823-snap-gene-0.47, maker-scaffold10595-snap-gene-0.30, maker-scaffold2533-augustus-gene-0.23, maker-scaffold8077-snap-gene-0.38, snap_masked-scaffold3250-abinit-gene-0.24, maker-scaffold4780-snap-gene-0.17, maker-scaffold2169-augustus-gene-2.30, maker-scaffold4174-augustus-gene-1.37, maker-scaffold3858-augustus-gene-1.16, maker-scaffold6986-augustus-gene-1.24, maker-scaffold19468-augustus-gene-0.4, maker-scaffold3548-augustus-gene-2.44, maker-scaffold5597-snap-gene-0.11, snap_masked-scaffold489-abinit-gene-1.46, snap_masked-scaffold181-abinit-gene-3.24, maker-scaffold2847-snap-gene-0.29, maker-scaffold14816-snap-gene-0.24, maker-scaffold2244-augustus-gene-1.50, snap_masked-scaffold4172-abinit-gene-1.10,
snap_masked-scaffold6906-abinit-gene-0.5, maker-scaffold5861-augustus-gene-1.25, maker-scaffold3711-snap-gene-1.14, snap_masked-scaffold4380-abinit-gene-2.9, maker-scaffold1093-snap-gene-0.47, maker-scaffold2300-snap-gene-1.19, maker-scaffold3373-snap-gene-1.10, maker-scaffold2033-augustus-gene-0.41, maker-scaffold1170-augustus-gene-1.34, maker-scaffold3579-snap-gene-0.27, maker-scaffold3729-augustus-gene-0.28, snap_masked-scaffold9738-abinit-gene-0.16, maker-scaffold2737-augustus-gene-2.15, maker-scaffold3705-snap-gene-2.48, snap_masked-scaffold2003-abinit-gene-1.17, maker-scaffold7292-snap-gene-0.34, maker-scaffold1595-augustus-gene-1.19, maker-scaffold4642-snap-gene-0.14, maker-scaffold328-snap-gene-0.32, maker-scaffold4454-augustus-gene-0.13, maker-scaffold6482-snap-gene-0.11, maker-scaffold8420-snap-gene-0.50, maker-scaffold552-augustus-gene-0.36, maker-scaffold1361-augustus-gene-0.35, maker-scaffold5160-snap-gene-0.46,
snap_masked-scaffold14423-abinit-gene-0.4, augustus_masked-scaffold4117-abinit-gene-1.0, maker-scaffold14816-snap-gene-0.27, maker-scaffold5550-augustus-gene-2.13, maker-scaffold2131-augustus-gene-0.19, maker-scaffold4117-augustus-gene-0.39, maker-scaffold4301-augustus-gene-0.39, snap_masked-scaffold2847-abinit-gene-2.28, maker-scaffold4247-augustus-gene-0.40, snap_masked-scaffold6059-abinit-gene-0.12, maker-scaffold2452-snap-gene-0.36, maker-scaffold1894-augustus-gene-1.31, augustus_masked-scaffold324-abinit-gene-2.1, maker-scaffold1210-snap-gene-0.34, maker-scaffold48-augustus-gene-4.22, maker-scaffold2812-snap-gene-0.24, maker-scaffold635-snap-gene-0.42, snap_masked-scaffold5152-abinit-gene-1.5, maker-scaffold10559-snap-gene-0.37, augustus_masked-scaffold4190-abinit-gene-0.4, augustus_masked-scaffold8520-abinit-gene-1.0, maker-scaffold18621-snap-gene-0.10, augustus_masked-scaffold7994-abinit-gene-0.2, maker-scaffold7349-snap-gene-0.34, snap_masked-scaffold7242-abinit-gene-0.9,
maker-scaffold1303-snap-gene-0.40, maker-scaffold7165-snap-gene-0.31, maker-scaffold1595-snap-gene-1.20, maker-scaffold1595-augustus-gene-0.25, maker-scaffold7085-augustus-gene-0.43, snap_masked-scaffold3880-abinit-gene-0.16, maker-scaffold1361-snap-gene-1.55, maker-scaffold562-augustus-gene-1.35, snap_masked-scaffold7272-abinit-gene-0.7, maker-scaffold4011-augustus-gene-0.31, maker-scaffold3506-augustus-gene-0.35, augustus_masked-scaffold3780-abinit-gene-1.8, maker-scaffold181-snap-gene-0.27, maker-scaffold9129-augustus-gene-0.9, maker-scaffold3412-augustus-gene-3.30, maker-scaffold5550-snap-gene-0.36, maker-scaffold6847-snap-gene-0.58, maker-scaffold3097-augustus-gene-0.24, maker-scaffold51-snap-gene-3.53, maker-scaffold258-augustus-gene-0.40, maker-scaffold606-augustus-gene-0.17, maker-scaffold13803-augustus-gene-0.25, maker-scaffold3368-snap-gene-2.18, augustus_masked-scaffold8819-abinit-gene-0.0, maker-scaffold3688-snap-gene-2.43,
augustus_masked-scaffold1079-abinit-gene-0.3, augustus_masked-scaffold5855-abinit-gene-0.1, snap_masked-scaffold326-abinit-gene-2.11, maker-scaffold12446-augustus-gene-0.20, snap_masked-scaffold1851-abinit-gene-0.16, snap_masked-scaffold7545-abinit-gene-0.22, maker-scaffold3570-snap-gene-0.37, snap_masked-scaffold2074-abinit-gene-2.26, maker-scaffold3449-augustus-gene-0.33, maker-scaffold493-augustus-gene-2.16, snap_masked-scaffold883-abinit-gene-2.15, maker-scaffold3323-snap-gene-1.59, maker-scaffold3724-snap-gene-0.63, maker-scaffold4347-augustus-gene-0.11, maker-scaffold7419-snap-gene-0.29, maker-scaffold6079-snap-gene-0.20, maker-scaffold587-augustus-gene-1.52, maker-scaffold5856-snap-gene-0.55, maker-scaffold1314-snap-gene-2.48, maker-scaffold6231-snap-gene-0.35, maker-scaffold7787-augustus-gene-0.28, augustus_masked-scaffold366-abinit-gene-1.6, maker-scaffold722-snap-gene-3.35, maker-scaffold1762-augustus-gene-0.29, snap_masked-scaffold8623-abinit-gene-0.20,
maker-scaffold1980-snap-gene-1.38, maker-scaffold932-augustus-gene-0.31, maker-scaffold1003-augustus-gene-1.28, maker-scaffold2443-augustus-gene-3.52, maker-scaffold3141-augustus-gene-1.20, maker-scaffold10187-augustus-gene-0.37, maker-scaffold1523-snap-gene-0.32, snap_masked-scaffold8951-abinit-gene-0.22, maker-scaffold5709-augustus-gene-0.31, maker-scaffold1020-augustus-gene-0.38, maker-scaffold72-snap-gene-1.35, maker-scaffold4083-snap-gene-0.25, maker-scaffold2264-augustus-gene-0.37, maker-scaffold1721-snap-gene-0.8, snap_masked-scaffold8883-abinit-gene-0.10, maker-scaffold5807-augustus-gene-0.27, maker-scaffold6707-augustus-gene-0.20, maker-scaffold1452-snap-gene-0.52, maker-scaffold2878-snap-gene-1.37, maker-scaffold743-augustus-gene-1.35, maker-scaffold2500-snap-gene-2.23, maker-scaffold5482-augustus-gene-0.36, maker-scaffold231-augustus-gene-2.43, maker-scaffold2550-snap-gene-0.44, maker-scaffold6395-augustus-gene-0.4,
maker-scaffold14766-augustus-gene-0.2, snap_masked-scaffold725-abinit-gene-1.17, maker-scaffold3705-snap-gene-1.61, maker-scaffold6229-augustus-gene-1.28, snap_masked-scaffold453-abinit-gene-1.21, snap_masked-scaffold7651-abinit-gene-0.1, maker-scaffold458-augustus-gene-1.40, maker-scaffold2443-snap-gene-1.38, maker-scaffold11317-augustus-gene-0.9, maker-scaffold3322-snap-gene-0.42, maker-scaffold4590-augustus-gene-0.31, maker-scaffold5973-augustus-gene-1.16, maker-scaffold3550-snap-gene-0.33, maker-scaffold2566-augustus-gene-1.50, maker-scaffold775-snap-gene-0.23, snap_masked-scaffold1004-abinit-gene-0.34, maker-scaffold880-snap-gene-0.39, maker-scaffold2964-snap-gene-0.32, maker-scaffold4451-snap-gene-2.63, maker-scaffold5653-augustus-gene-0.21, maker-scaffold4663-augustus-gene-0.25, maker-scaffold1309-snap-gene-1.33, maker-scaffold4032-snap-gene-0.24, maker-scaffold4709-snap-gene-1.25, maker-scaffold11367-snap-gene-0.51,
maker-scaffold288-augustus-gene-1.26, maker-scaffold243-augustus-gene-0.32, maker-scaffold5311-snap-gene-2.35, snap_masked-scaffold4286-abinit-gene-1.7, snap_masked-scaffold5768-abinit-gene-0.26, maker-scaffold16157-augustus-gene-0.9, maker-scaffold3967-snap-gene-0.22, snap_masked-scaffold1818-abinit-gene-0.15, maker-scaffold2067-snap-gene-0.32, maker-scaffold12799-augustus-gene-0.6, maker-scaffold3427-augustus-gene-0.18, augustus_masked-scaffold404-abinit-gene-6.2, maker-scaffold1361-augustus-gene-1.49, maker-scaffold6468-augustus-gene-0.41, maker-scaffold1022-snap-gene-0.29, maker-scaffold10177-snap-gene-0.24, maker-scaffold5060-snap-gene-1.19, snap_masked-scaffold1098-abinit-gene-1.29, snap_masked-scaffold11-abinit-gene-0.6, maker-scaffold1794-snap-gene-1.47, maker-scaffold2404-snap-gene-1.48, snap_masked-scaffold11489-abinit-gene-0.4, maker-scaffold3705-snap-gene-2.45, maker-scaffold2025-augustus-gene-1.41, maker-scaffold5003-snap-gene-0.24,
augustus_masked-scaffold1770-abinit-gene-1.5, maker-scaffold2985-augustus-gene-0.19, maker-scaffold1962-augustus-gene-0.42, maker-scaffold3813-augustus-gene-0.36, maker-scaffold4987-snap-gene-1.29, augustus_masked-scaffold10607-abinit-gene-0.2, maker-scaffold371-snap-gene-0.42, maker-scaffold1468-augustus-gene-2.11, maker-scaffold1757-augustus-gene-1.46, augustus_masked-scaffold5749-abinit-gene-0.2, maker-scaffold1279-augustus-gene-0.19, maker-scaffold725-snap-gene-1.32, maker-scaffold3063-augustus-gene-1.47, maker-scaffold4888-augustus-gene-0.28, maker-scaffold6363-snap-gene-1.33, maker-scaffold6512-snap-gene-1.20, maker-scaffold17919-augustus-gene-0.8, maker-scaffold6817-snap-gene-0.19, maker-scaffold3455-augustus-gene-0.32, maker-scaffold5917-augustus-gene-0.8, maker-scaffold6947-snap-gene-0.44, maker-scaffold1915-snap-gene-1.54, maker-scaffold6039-augustus-gene-0.31, snap_masked-scaffold5446-abinit-gene-0.18, maker-scaffold3648-augustus-gene-0.19,
maker-scaffold7126-augustus-gene-0.41, maker-scaffold6774-augustus-gene-0.30, augustus_masked-scaffold6901-abinit-gene-0.2, augustus_masked-scaffold3682-abinit-gene-2.10, augustus_masked-scaffold2966-abinit-gene-0.3, snap_masked-scaffold3145-abinit-gene-1.35, augustus_masked-scaffold679-abinit-gene-0.2, maker-scaffold2868-augustus-gene-1.47, maker-scaffold4605-augustus-gene-1.18, augustus_masked-scaffold470-abinit-gene-0.2, maker-scaffold2380-snap-gene-1.39, maker-scaffold4288-augustus-gene-1.29, maker-scaffold4759-augustus-gene-0.7, maker-scaffold1865-snap-gene-0.36, maker-scaffold1540-snap-gene-0.33, maker-scaffold2145-snap-gene-0.21, maker-scaffold4564-snap-gene-0.44, maker-scaffold5864-augustus-gene-0.18, maker-scaffold5324-snap-gene-0.22, snap_masked-scaffold7631-abinit-gene-1.23, maker-scaffold21433-augustus-gene-0.7, augustus_masked-scaffold721-abinit-gene-0.2, maker-scaffold6345-snap-gene-1.34, maker-scaffold8371-snap-gene-0.29, maker-scaffold2596-augustus-gene-0.28,
snap_masked-C8506019-abinit-gene-0.1, maker-scaffold15498-snap-gene-0.2, maker-scaffold7921-augustus-gene-1.46, snap_masked-scaffold3250-abinit-gene-0.19, maker-scaffold3965-snap-gene-0.24, maker-scaffold2628-snap-gene-2.25, maker-scaffold1628-snap-gene-1.71, maker-scaffold7114-snap-gene-0.31, maker-scaffold3495-snap-gene-0.45, maker-scaffold8753-snap-gene-0.36, maker-scaffold10839-augustus-gene-0.21, maker-scaffold2675-snap-gene-0.37, maker-scaffold2876-snap-gene-0.18, augustus_masked-scaffold4432-abinit-gene-0.2, maker-scaffold7492-augustus-gene-0.34, maker-scaffold3223-augustus-gene-0.34, maker-scaffold5520-augustus-gene-0.18, maker-scaffold1433-augustus-gene-0.21, maker-scaffold682-augustus-gene-0.33, maker-scaffold18230-snap-gene-0.2, maker-scaffold3167-augustus-gene-0.36, maker-scaffold172-augustus-gene-1.18, maker-scaffold1186-augustus-gene-0.20, augustus_masked-scaffold2984-abinit-gene-0.4, maker-scaffold9283-snap-gene-0.26,
maker-scaffold10380-snap-gene-0.42, maker-scaffold8825-snap-gene-0.45, maker-scaffold4888-augustus-gene-0.25, snap_masked-scaffold10442-abinit-gene-0.3, maker-scaffold1293-augustus-gene-0.41, maker-scaffold75-snap-gene-2.18, maker-scaffold3193-snap-gene-0.31, maker-scaffold11060-augustus-gene-0.36, maker-scaffold643-snap-gene-1.48, maker-scaffold6271-augustus-gene-0.27, maker-scaffold3858-augustus-gene-0.39, augustus_masked-scaffold2443-abinit-gene-1.0, snap_masked-scaffold209-abinit-gene-1.7, maker-scaffold2509-snap-gene-1.43, maker-scaffold6892-snap-gene-0.24, augustus_masked-scaffold405-abinit-gene-0.3, maker-scaffold3283-snap-gene-0.49, maker-scaffold110-augustus-gene-0.20, maker-scaffold4959-snap-gene-1.38, maker-scaffold16291-augustus-gene-0.2, maker-scaffold3223-snap-gene-2.73, augustus_masked-scaffold4351-abinit-gene-0.7, maker-scaffold1579-snap-gene-0.41, maker-scaffold1023-augustus-gene-0.40, maker-scaffold6368-snap-gene-0.29,
augustus_masked-scaffold2163-abinit-gene-1.16, maker-scaffold321-augustus-gene-1.35, snap_masked-scaffold1239-abinit-gene-0.17, maker-scaffold3413-snap-gene-0.51, maker-scaffold5623-snap-gene-0.25, maker-scaffold3202-snap-gene-0.11, maker-scaffold10769-snap-gene-0.26, maker-scaffold6995-augustus-gene-0.9, maker-scaffold116-snap-gene-0.52, snap_masked-scaffold1822-abinit-gene-1.30, augustus_masked-scaffold3724-abinit-gene-0.8, maker-scaffold5799-augustus-gene-0.25, maker-scaffold714-snap-gene-0.27, maker-scaffold13089-snap-gene-0.18, maker-scaffold2113-augustus-gene-0.31, snap_masked-scaffold6375-abinit-gene-0.5, augustus_masked-scaffold4895-abinit-gene-0.7, maker-scaffold5535-augustus-gene-0.14, maker-scaffold105-augustus-gene-3.50, maker-scaffold3566-snap-gene-0.25, augustus_masked-scaffold8436-abinit-gene-0.0, maker-scaffold2936-snap-gene-0.32, maker-scaffold5931-augustus-gene-0.28, augustus_masked-scaffold5783-abinit-gene-0.9, maker-scaffold6334-snap-gene-0.20,
maker-scaffold6084-augustus-gene-0.29, maker-scaffold2913-augustus-gene-4.34, snap_masked-scaffold9689-abinit-gene-0.10, maker-scaffold8014-snap-gene-0.6, augustus_masked-scaffold3266-abinit-gene-2.1, maker-scaffold1327-snap-gene-3.39, maker-scaffold4252-snap-gene-0.53, maker-scaffold4855-augustus-gene-0.7, maker-scaffold1279-snap-gene-1.47, snap_masked-scaffold55-abinit-gene-1.21, maker-scaffold6995-snap-gene-0.10, maker-scaffold1433-augustus-gene-2.32, maker-scaffold472-snap-gene-0.17, maker-scaffold5973-snap-gene-0.38, maker-scaffold1980-snap-gene-0.41, maker-scaffold1825-snap-gene-1.28, snap_masked-scaffold16012-abinit-gene-0.38, snap_masked-scaffold211-abinit-gene-0.17, maker-scaffold5899-augustus-gene-0.11, maker-scaffold11605-snap-gene-0.50, maker-scaffold3495-snap-gene-0.47, maker-scaffold3083-augustus-gene-0.25, maker-scaffold5416-augustus-gene-0.12, maker-scaffold5093-augustus-gene-0.23, maker-scaffold10424-snap-gene-0.24,
augustus_masked-scaffold8749-abinit-gene-0.4, maker-scaffold803-augustus-gene-0.33, maker-scaffold4744-augustus-gene-0.19, maker-scaffold84-snap-gene-0.56, maker-scaffold3647-snap-gene-1.14, maker-scaffold2327-snap-gene-0.28, snap_masked-scaffold2381-abinit-gene-0.17, maker-scaffold2928-snap-gene-0.27, snap_masked-scaffold4766-abinit-gene-0.32, maker-scaffold5165-augustus-gene-0.20, maker-scaffold3162-augustus-gene-0.35, maker-scaffold2244-augustus-gene-4.40, snap_masked-scaffold8073-abinit-gene-1.9, augustus_masked-scaffold11828-abinit-gene-0.3, maker-scaffold3571-snap-gene-0.28, maker-scaffold3116-augustus-gene-1.50, maker-scaffold2267-snap-gene-1.30, maker-scaffold2003-augustus-gene-2.35, maker-scaffold5494-augustus-gene-0.32, maker-scaffold3973-snap-gene-1.42, maker-scaffold8048-augustus-gene-0.31, maker-scaffold6345-snap-gene-1.38, snap_masked-scaffold304-abinit-gene-3.21, maker-scaffold3732-augustus-gene-0.23, maker-scaffold1743-augustus-gene-1.28,
maker-scaffold90-augustus-gene-1.45, maker-scaffold4814-snap-gene-0.33, maker-scaffold1075-snap-gene-0.34, maker-scaffold2046-snap-gene-0.40, maker-scaffold6037-augustus-gene-0.3, maker-scaffold5040-augustus-gene-0.29, maker-scaffold6915-snap-gene-0.45, maker-scaffold714-augustus-gene-1.39, snap_masked-scaffold2368-abinit-gene-0.18, maker-scaffold1441-augustus-gene-0.32, maker-scaffold3807-augustus-gene-1.45, maker-scaffold371-snap-gene-2.41, snap_masked-scaffold7557-abinit-gene-0.6, maker-scaffold2865-snap-gene-0.36, maker-scaffold684-augustus-gene-1.12, maker-scaffold4637-snap-gene-0.49, maker-scaffold196-snap-gene-1.32, maker-scaffold7057-snap-gene-0.39, maker-scaffold3345-snap-gene-0.36, maker-scaffold1675-augustus-gene-0.30, snap_masked-scaffold1083-abinit-gene-3.16, maker-scaffold17126-augustus-gene-0.9, maker-scaffold3682-augustus-gene-1.34, snap_masked-scaffold1506-abinit-gene-1.7, snap_masked-scaffold5709-abinit-gene-0.19,
augustus_masked-scaffold19081-abinit-gene-0.1, snap_masked-scaffold3969-abinit-gene-0.11, snap_masked-scaffold7493-abinit-gene-0.6, maker-scaffold3116-augustus-gene-2.38, maker-scaffold1182-augustus-gene-0.27, snap_masked-scaffold10560-abinit-gene-1.8, snap_masked-scaffold2788-abinit-gene-0.23, maker-scaffold37-snap-gene-0.45, maker-scaffold6644-augustus-gene-0.10, maker-scaffold2291-snap-gene-0.38, augustus_masked-scaffold5996-abinit-gene-0.5, augustus_masked-scaffold3642-abinit-gene-0.6, maker-scaffold6508-augustus-gene-0.11, snap_masked-scaffold8940-abinit-gene-0.6, augustus_masked-scaffold1071-abinit-gene-0.0, maker-scaffold9823-snap-gene-0.16, maker-scaffold2042-snap-gene-2.42, maker-scaffold7837-snap-gene-0.28, snap_masked-scaffold3048-abinit-gene-0.11, maker-scaffold7646-snap-gene-0.23, maker-scaffold4692-augustus-gene-1.29, maker-scaffold4809-snap-gene-0.15, maker-scaffold3379-snap-gene-1.14, maker-scaffold9144-augustus-gene-0.17, snap_masked-scaffold1012-abinit-gene-0.33,
maker-scaffold4219-augustus-gene-0.58, maker-scaffold5345-snap-gene-0.42, maker-scaffold495-augustus-gene-0.33, maker-scaffold2788-snap-gene-0.47, maker-scaffold4431-snap-gene-1.45, snap_masked-scaffold383-abinit-gene-1.13, maker-scaffold2678-augustus-gene-1.34, maker-scaffold3646-augustus-gene-0.20, maker-scaffold1346-snap-gene-0.57, augustus_masked-scaffold495-abinit-gene-0.1, maker-scaffold4959-augustus-gene-0.19, maker-scaffold793-snap-gene-0.27, maker-scaffold21396-snap-gene-0.23, maker-scaffold8307-augustus-gene-0.25, snap_masked-scaffold843-abinit-gene-0.11, maker-scaffold4983-snap-gene-0.35, maker-scaffold7347-snap-gene-2.19, maker-scaffold2066-augustus-gene-0.40, maker-scaffold5285-snap-gene-0.15, maker-scaffold1020-snap-gene-0.45, maker-scaffold1522-augustus-gene-1.19, maker-scaffold1476-augustus-gene-0.38, maker-scaffold770-augustus-gene-0.43, maker-scaffold1940-augustus-gene-1.16, maker-scaffold4636-snap-gene-1.51,
maker-scaffold4986-snap-gene-0.25, maker-scaffold702-augustus-gene-0.14, maker-scaffold592-augustus-gene-1.36, augustus_masked-scaffold3196-abinit-gene-2.4, maker-scaffold2045-augustus-gene-1.30, maker-scaffold15688-augustus-gene-0.9, maker-scaffold5054-snap-gene-0.26, augustus_masked-scaffold7156-abinit-gene-1.0, maker-scaffold5350-augustus-gene-0.48, maker-scaffold5295-snap-gene-0.13, maker-scaffold105-augustus-gene-5.53, maker-scaffold462-augustus-gene-0.21, maker-scaffold2228-snap-gene-0.15, maker-scaffold3685-augustus-gene-1.44, maker-scaffold4403-snap-gene-0.25, maker-scaffold7126-snap-gene-0.46, maker-scaffold6359-snap-gene-0.24, maker-scaffold2615-snap-gene-3.55, maker-scaffold2795-snap-gene-0.18, maker-scaffold4546-snap-gene-0.43, maker-scaffold15813-snap-gene-0.20, maker-scaffold937-snap-gene-0.56, maker-scaffold2360-augustus-gene-1.52, maker-scaffold3333-snap-gene-0.59, snap_masked-scaffold1798-abinit-gene-0.17,
maker-scaffold5306-snap-gene-0.39, maker-scaffold2552-snap-gene-0.42, maker-scaffold2199-snap-gene-1.39, snap_masked-scaffold3150-abinit-gene-0.8, maker-scaffold2938-augustus-gene-1.54, maker-scaffold1313-snap-gene-0.52, augustus_masked-scaffold8420-abinit-gene-0.3, snap_masked-scaffold3223-abinit-gene-2.30, maker-scaffold1130-snap-gene-1.28, snap_masked-scaffold10297-abinit-gene-0.16, snap_masked-scaffold7999-abinit-gene-0.19, maker-scaffold1235-snap-gene-1.14, maker-scaffold1301-augustus-gene-1.23, maker-scaffold7968-augustus-gene-1.34, snap_masked-scaffold3846-abinit-gene-0.7, snap_masked-scaffold5218-abinit-gene-0.21, maker-scaffold5854-augustus-gene-0.37, maker-scaffold5315-augustus-gene-1.25, snap_masked-scaffold6771-abinit-gene-0.28, maker-scaffold3701-snap-gene-0.45, maker-scaffold3560-augustus-gene-1.27, maker-scaffold1305-snap-gene-0.41, maker-scaffold1360-snap-gene-1.32, snap_masked-scaffold636-abinit-gene-2.20, maker-scaffold282-augustus-gene-1.33,
maker-scaffold8800-augustus-gene-0.41, maker-scaffold3809-augustus-gene-0.26, maker-scaffold8886-snap-gene-0.24, snap_masked-scaffold1265-abinit-gene-0.19, maker-scaffold686-augustus-gene-0.43, maker-scaffold10128-snap-gene-0.31, maker-scaffold3461-snap-gene-0.1, augustus_masked-scaffold699-abinit-gene-3.8, maker-scaffold1244-augustus-gene-0.13, maker-scaffold3335-augustus-gene-0.19, maker-scaffold4585-augustus-gene-2.18, snap_masked-scaffold115-abinit-gene-0.24, maker-scaffold7787-augustus-gene-0.29, maker-scaffold8228-augustus-gene-0.31, maker-scaffold280-augustus-gene-1.30, maker-scaffold3247-snap-gene-0.40, maker-scaffold4392-snap-gene-1.18, maker-scaffold9182-snap-gene-0.47, maker-scaffold630-snap-gene-3.44, snap_masked-scaffold4829-abinit-gene-0.39, snap_masked-scaffold1744-abinit-gene-0.8, maker-scaffold4394-snap-gene-0.27, maker-scaffold2732-snap-gene-0.33, maker-scaffold2842-snap-gene-0.5, maker-scaffold8087-snap-gene-1.26,
augustus_masked-scaffold3179-abinit-gene-0.3, maker-scaffold17-snap-gene-1.55, augustus_masked-scaffold558-abinit-gene-0.2, snap_masked-scaffold2891-abinit-gene-0.14, maker-scaffold2487-augustus-gene-0.7, maker-scaffold4556-snap-gene-0.34, maker-scaffold66-snap-gene-0.16, augustus_masked-scaffold1253-abinit-gene-1.0, maker-scaffold7673-augustus-gene-0.11, augustus_masked-scaffold2802-abinit-gene-0.1, maker-scaffold1364-snap-gene-0.36, maker-scaffold2815-augustus-gene-0.21, augustus_masked-scaffold4314-abinit-gene-1.1, augustus_masked-scaffold2204-abinit-gene-1.10, augustus_masked-scaffold3453-abinit-gene-0.9, maker-scaffold1561-snap-gene-0.40, maker-scaffold13169-augustus-gene-0.9, snap_masked-scaffold4349-abinit-gene-1.26, snap_masked-scaffold7388-abinit-gene-1.23, snap_masked-scaffold11367-abinit-gene-0.26, augustus_masked-scaffold12229-abinit-gene-0.0, maker-scaffold458-snap-gene-1.52, maker-scaffold2530-augustus-gene-0.37, maker-scaffold3039-snap-gene-1.34, augustus_masked-scaffold9972-abinit-gene-0.8,
maker-scaffold2910-snap-gene-1.56, maker-scaffold3668-augustus-gene-1.47, maker-scaffold7262-snap-gene-0.17, maker-scaffold4500-augustus-gene-0.31, maker-scaffold2606-snap-gene-1.23, maker-scaffold5193-augustus-gene-1.15, maker-scaffold5700-augustus-gene-0.16, maker-scaffold14542-augustus-gene-0.2, maker-scaffold1976-augustus-gene-1.32, maker-scaffold12959-augustus-gene-0.9, maker-scaffold610-snap-gene-4.31, snap_masked-scaffold9780-abinit-gene-0.10, maker-scaffold2913-snap-gene-1.44, maker-scaffold832-augustus-gene-0.37, maker-scaffold1501-snap-gene-0.15, maker-scaffold10297-snap-gene-0.47, augustus_masked-scaffold819-abinit-gene-0.0, maker-scaffold6374-augustus-gene-0.25, augustus_masked-scaffold2782-abinit-gene-0.15, maker-scaffold2575-augustus-gene-1.21, maker-scaffold1669-augustus-gene-0.19, maker-scaffold6342-snap-gene-0.42, snap_masked-scaffold3141-abinit-gene-0.11, maker-scaffold3287-augustus-gene-0.36, maker-scaffold1132-augustus-gene-0.19,
maker-scaffold2910-snap-gene-3.37, maker-scaffold9147-snap-gene-0.29, maker-scaffold1278-snap-gene-1.41, maker-scaffold10611-snap-gene-1.13, maker-scaffold1969-augustus-gene-0.19, maker-scaffold7803-snap-gene-0.11, maker-scaffold202-augustus-gene-1.31, maker-scaffold105-augustus-gene-5.61, maker-scaffold5879-augustus-gene-0.13, maker-scaffold1180-snap-gene-1.15, maker-scaffold3161-snap-gene-0.65, maker-scaffold4661-snap-gene-1.17, snap_masked-scaffold3406-abinit-gene-0.12, maker-scaffold8230-augustus-gene-0.14, maker-scaffold3496-augustus-gene-1.24, maker-scaffold3134-augustus-gene-0.29, augustus_masked-scaffold5744-abinit-gene-0.5, maker-scaffold2975-snap-gene-3.40, maker-scaffold1490-snap-gene-2.46, maker-scaffold6146-augustus-gene-0.23, maker-scaffold779-snap-gene-0.37, augustus_masked-scaffold6445-abinit-gene-0.4, maker-scaffold10948-snap-gene-0.32, maker-scaffold3780-augustus-gene-1.31, maker-scaffold2-augustus-gene-1.23,
maker-scaffold2428-augustus-gene-1.28, maker-scaffold1617-snap-gene-0.43, maker-scaffold5482-augustus-gene-0.39, augustus_masked-scaffold1701-abinit-gene-0.0, maker-scaffold14670-snap-gene-0.29, augustus_masked-scaffold2602-abinit-gene-0.3, maker-scaffold6047-snap-gene-1.19, maker-scaffold371-augustus-gene-0.32, snap_masked-scaffold2104-abinit-gene-0.14, augustus_masked-scaffold362-abinit-gene-0.5, maker-scaffold184-snap-gene-1.29, maker-scaffold5067-snap-gene-1.16, maker-scaffold1404-snap-gene-1.36, maker-scaffold157-snap-gene-1.19, augustus_masked-scaffold1866-abinit-gene-0.9, maker-scaffold68-snap-gene-0.32, maker-scaffold8431-snap-gene-0.20, maker-scaffold878-augustus-gene-0.22, maker-scaffold165-snap-gene-2.31, augustus_masked-scaffold6425-abinit-gene-3.1, maker-scaffold13567-snap-gene-0.19, maker-scaffold1813-snap-gene-1.31, maker-scaffold7856-augustus-gene-1.26, maker-scaffold6857-augustus-gene-0.27, maker-scaffold2626-snap-gene-0.53,
maker-scaffold7689-augustus-gene-0.51, snap_masked-scaffold258-abinit-gene-0.34, augustus_masked-scaffold2175-abinit-gene-0.0, maker-scaffold1171-augustus-gene-1.31, snap_masked-scaffold809-abinit-gene-0.31, maker-scaffold1281-snap-gene-0.39, maker-scaffold1208-snap-gene-0.40, maker-scaffold8061-snap-gene-0.4, maker-scaffold2125-augustus-gene-0.8, maker-scaffold1208-augustus-gene-0.35, maker-scaffold2161-snap-gene-0.41, maker-scaffold3209-snap-gene-0.33, maker-scaffold1050-snap-gene-0.51, maker-scaffold655-snap-gene-0.30, maker-scaffold75-snap-gene-0.29, maker-scaffold781-augustus-gene-2.30, maker-scaffold2689-augustus-gene-0.20, maker-scaffold3908-augustus-gene-1.31, maker-scaffold8460-snap-gene-0.25, maker-scaffold9504-augustus-gene-0.36, snap_masked-scaffold548-abinit-gene-1.8, maker-scaffold330-augustus-gene-1.46, maker-scaffold4452-augustus-gene-1.41, maker-scaffold2563-snap-gene-0.52, maker-scaffold1113-snap-gene-0.35
